Pyridoxal 5'-phosphate salvage in Vibrio genomosp. F6 str. FF-238

Class: Cofactor metabolism. Proteins placed by automatic annotation (unreviewed entries).

Sub-pathway: pyridoxal 5'-phosphate from pyridoxine 5'-phosphate
Step 1 of 1: pyridoxal 5'-phosphate synthase (EC 1.4.3.5). Genes: pdxH (A130_06465, A0A1E5CVR0)
  pyridoxine 5'-phosphate + O2 = pyridoxal 5'-phosphate + H2O2 [RHEA:15149]
  pyridoxamine 5'-phosphate + O2 + H2O = pyridoxal 5'-phosphate + H2O2 + NH4(+) [RHEA:15817]
